Pathway: Adrenergic signaling in cardiomyocytes - Natator depressus (flatback sea turtle)
KEGG pathway nds04261
Organism: Natator depressus (flatback sea turtle) (Eukaryotes > Animals > Reptiles > Testudines)
The steps and any description are KEGG's general ones. This genome's genes are matched to them by orthology.
Only part of this genome's gene assignments is listed here.
Class: Organismal Systems > Circulatory system

[Interactions and regulation (reference wiring, genes placed by orthology)]
* Key: -> activation, -| inhibition, => induced expression, =| repressed expression, --- binding, -+- dissociation, ..> indirect effect, -/- lost interaction, ... state change.
* L-Noradrenaline -> ADRB1; ADRB2
* ADRB1 -> GNAS
* GNAS -> ADCY1 group (ADCY1, ADCY2, ADCY3, ADCY4, ADCY5, ADCY6, ADCY7, ADCY8, ADCY9)
* ADCY1 group -> RAPGEF3/RAPGEF4
* RAPGEF3/RAPGEF4 -> MAPK14 group (MAPK14, MAPK13, MAPK12, 141980774 [P38])
* ADRB2 -> GNAS; GNAI3/GNAI1/GNAI2
* GNAI3/GNAI1/GNAI2 -> MAPK1/141988425 [ERK]; PIK3CG/PIK3R5/PIK3R6
* PIK3CG/PIK3R5/PIK3R6 -> AKT2/AKT3/AKT1
* L-Adrenaline -> ADRB1; ADRB2
* Isoproterenol -> ADRB1; ADRB2
* KCNK2 --- POPDC2/POPDC3
* 3',5'-Cyclic AMP -> POPDC2/POPDC3
* PPP2CB group (PPP2CB, PPP2R1A, PPP2R2A, PPP2R2C, PPP2R2D, PPP2R2B, PPP2R3C, PPP2R3A, PPP2R3B, PPP2R5A, PPP2R5D, PPP2R5C, PPP2R5E, PPP2R5B, 141991963 [PPP2C]) -| CACNA1C group (CACNA1C, CACNA1D, CACNA1F, CACNA1S, CACNA2D1, CACNA2D2, CACNA2D3, CACNA2D4, CACNG1, CACNG3, CACNG4, CACNG5, CACNG6, CACNG7); RYR2 (dephosphorylation)
* Calcium cation -> CALM3 group (CALM3, CALM2, CALM1, CALML4, CALML6, 141980937 [CALM], 141990547 [CALM]); RYR2
* CALM3 group -> CAMK2B group (CAMK2B, CAMK2D, CAMK2G, CAMK2A)
* CAMK2B group -> SCN5A/SCN1B/SCN4B; CACNA1C group; RYR2 (phosphorylation)
* PPP1CB group (PPP1CB, PPP1CA, PPP1CC, 141975011 [PPP1C]) -| CACNA1C group; RYR2 (dephosphorylation)
* TNNT2 --- TNNI3
* TNNT2 -+- ACTC1/141989021 [ACTC1]
* TNNI3 --- TPM1 group (TPM1, TPM2, TPM3, TPM4)
* TPM1 group --- ACTC1/141989021 [ACTC1]
* ACTC1/141989021 [ACTC1] --- MYL2/MYL3/141978401 [MYL4]
* PPP2CB group -| PPP1R1A (dephosphorylation)
* PPP1R1A -| PPP1CB group
* PPP1CB group -> PLN (dephosphorylation)
* PLN --- ATP2A1/ATP2A2/ATP2A3
* L-Noradrenaline -> ADRA1A/ADRA1B/ADRA1D
* ADRA1A/ADRA1B/ADRA1D -> 141987660 [GNAQ]
* 141987660 [GNAQ] -> PLCB4 group (PLCB4, PLCB1, PLCB2, PLCB3)
* PLCB4 group -> Diacylglycerol; D-myo-Inositol 1,4,5-trisphosphate
* Diacylglycerol -> PRKCA
* PRKCA -> PPP1R1A (phosphorylation)
* PRKCA -> MAPK1/141988425 [ERK]
* L-Adrenaline -> ADRA1A/ADRA1B/ADRA1D
* AGT -> AGTR1/AGTR2
* AGTR1/AGTR2 -> 141987660 [GNAQ]
* PPP2CB group -| TNNI3 (dephosphorylation)
* Calcium cation -> PRKCA

[Genes]
* ATP1B2 (141979032): sodium/potassium-transporting ATPase subunit beta [K01540]
* ATP1B4 (141993174): sodium/potassium-transporting ATPase subunit beta [K01540]
* ATP1B3 (141993963): sodium/potassium-transporting ATPase subunit beta [K01540]
* ATP1B1 (141999853): sodium/potassium-transporting ATPase subunit beta [K01540]
* BCL2 (141982677): apoptosis regulator Bcl-2 [K02161]
* CALM3 (141976738): calmodulin [K02183]
* 141980937: calmodulin [K02183]
* CALM2 (141985364): calmodulin [K02183]
* CALM1 (141989431): calmodulin [K02183]
* 141990547: calmodulin [K02183]
* CALML4 (141995423): calmodulin [K02183]
* CALML6 (142000869): calmodulin [K02183]
* PRKCA (141998277): classical protein kinase C alpha type [K02677; EC 2.7.11.13]
* PPP2R1A (141977455): serine/threonine-protein phosphatase 2A regulatory subunit A [K03456]
* ADRA1A (141978106): adrenergic receptor alpha-1A [K04135]
* ADRA1B (141992047): adrenergic receptor alpha-1B [K04136]
* ADRA1D (141986877): adrenergic receptor alpha-1D [K04137]
* ADRB1 (141991719): adrenergic receptor beta-1 [K04141]
* ADRB2 (141992035): adrenergic receptor beta-2 [K04142]
* AGTR1 (141993417): angiotensin II receptor type 1 [K04166]
* AGTR2 (141993674): angiotensin II receptor type 2 [K04167]
* RAPGEF4 (141995984): Rap guanine nucleotide exchange factor 4 [K04351]
* PPP2R2A (141978087): serine/threonine-protein phosphatase 2A regulatory subunit B [K04354]
* PPP2R2C (141986793): serine/threonine-protein phosphatase 2A regulatory subunit B [K04354]
* PPP2R2D (141991080): serine/threonine-protein phosphatase 2A regulatory subunit B [K04354]
* PPP2R2B (141992007): serine/threonine-protein phosphatase 2A regulatory subunit B [K04354]
* 141988425: mitogen-activated protein kinase 1/3 [K04371; EC 2.7.11.24]
* MAPK1 (141999611): mitogen-activated protein kinase 1/3 [K04371; EC 2.7.11.24]
* ATF4 (141980329): cyclic AMP-dependent transcription factor ATF-4 [K04374]
* PPP2CB (141986153): serine/threonine-protein phosphatase 2A catalytic subunit [K04382; EC 3.1.3.16]
* 141991963: serine/threonine-protein phosphatase 2A catalytic subunit [K04382; EC 3.1.3.16]
* MAPK14 (141975772): p38 MAP kinase [K04441; EC 2.7.11.24]
* MAPK13 (141975829): p38 MAP kinase [K04441; EC 2.7.11.24]
* 141980774: p38 MAP kinase [K04441; EC 2.7.11.24]
* MAPK12 (141980776): p38 MAP kinase [K04441; EC 2.7.11.24]
* ATF2 (141995995): cyclic AMP-dependent transcription factor ATF-2 [K04450]
* AKT2 (141976647): RAC serine/threonine-protein kinase [K04456; EC 2.7.11.1]
* AKT3 (141985125): RAC serine/threonine-protein kinase [K04456; EC 2.7.11.1]
* AKT1 (141989535): RAC serine/threonine-protein kinase [K04456; EC 2.7.11.1]
* CAMK2B (141978260): calcium/calmodulin-dependent protein kinase (CaM kinase) II [K04515; EC 2.7.11.17]
* CAMK2D (141986352): calcium/calmodulin-dependent protein kinase (CaM kinase) II [K04515; EC 2.7.11.17]
* CAMK2G (141990814): calcium/calmodulin-dependent protein kinase (CaM kinase) II [K04515; EC 2.7.11.17]
* CAMK2A (141991896): calcium/calmodulin-dependent protein kinase (CaM kinase) II [K04515; EC 2.7.11.17]
* GNAI3 (141975796): guanine nucleotide-binding protein G(i) subunit alpha [K04630]
* GNAI1 (141980866): guanine nucleotide-binding protein G(i) subunit alpha [K04630]
* GNAI2 (141990768): guanine nucleotide-binding protein G(i) subunit alpha [K04630]
* GNAS (141997408): guanine nucleotide-binding protein G(s) subunit alpha [K04632]
* 141987660: guanine nucleotide-binding protein G(q) subunit alpha [K04634]
* SCN5A (141983313): voltage-gated sodium channel type V alpha [K04838]
* SCN1B (141977260): voltage-gated sodium channel type I beta [K04845]
* SCN4B (141975993): voltage-gated sodium channel type IV beta [K04848]
* CACNA1C (141977328): voltage-dependent calcium channel L type alpha-1C [K04850]
* CACNA1D (141990509): voltage-dependent calcium channel L type alpha-1D [K04851]
* CACNA1F (141980381): voltage-dependent calcium channel L type alpha-1F [K04853]
* CACNA1S (141975451): voltage-dependent calcium channel L type alpha-1S [K04857]
* CACNA2D1 (141980869): voltage-dependent calcium channel alpha-2/delta-1 [K04858]
* CACNA2D2 (141990753): voltage-dependent calcium channel alpha-2/delta-2 [K04859]
* CACNA2D3 (141990499): voltage-dependent calcium channel alpha-2/delta-3 [K04860]
* CACNA2D4 (141977392): voltage-dependent calcium channel alpha-2/delta-4 [K04861]
* CACNG1 (141998279): voltage-dependent calcium channel gamma-1 [K04866]
* CACNG3 (141994332): voltage-dependent calcium channel gamma-3 [K04868]
* CACNG4 (141998278): voltage-dependent calcium channel gamma-4 [K04869]
* CACNG5 (141997952): voltage-dependent calcium channel gamma-5 [K04870]
* CACNG6 (141976323): voltage-dependent calcium channel gamma-6 [K04871]
* CACNG7 (141976368): voltage-dependent calcium channel gamma-7 [K04872]
* KCNE1 (141983435): potassium voltage-gated channel Isk-related subfamily E member 1 [K04894]
* KCNK2 (141985289): potassium channel subfamily K member 2 [K04913]
* 141975625: potassium voltage-gated channel KQT-like subfamily member 1 [K04926]
* KCNQ1 (141988844): potassium voltage-gated channel KQT-like subfamily member 1 [K04926]
* RYR2 (141985115): ryanodine receptor 2 [K04962]
* SLC9A1 (141974477): solute carrier family 9 (sodium/hydrogen exchanger), member 1 [K05742]
* SLC8A2 (141976307): solute carrier family 8 (sodium/calcium exchanger) [K05849]
* SLC8A1 (141985594): solute carrier family 8 (sodium/calcium exchanger) [K05849]
* SLC8A3 (141989168): solute carrier family 8 (sodium/calcium exchanger) [K05849]
* 141990555: solute carrier family 8 (sodium/calcium exchanger) [K05849]
* PLN (141984858): phospholamban [K05852]
* ATP2A1 (141989788): P-type Ca2+ transporter type 2A [K05853; EC 7.2.2.10]
* ATP2A2 (141999322): P-type Ca2+ transporter type 2A [K05853; EC 7.2.2.10]
* ATP2A3 (142000482): P-type Ca2+ transporter type 2A [K05853; EC 7.2.2.10]
* PLCB4 (141985487): phosphatidylinositol phospholipase C, beta [K05858; EC 3.1.4.11]
* PLCB1 (141985489): phosphatidylinositol phospholipase C, beta [K05858; EC 3.1.4.11]
* PLCB2 (141989270): phosphatidylinositol phospholipase C, beta [K05858; EC 3.1.4.11]
* PLCB3 (141990556): phosphatidylinositol phospholipase C, beta [K05858; EC 3.1.4.11]
* CREB1 (141996163): cyclic AMP-responsive element-binding protein 1 [K05870]
* 141975011: serine/threonine-protein phosphatase PP1 catalytic subunit [K06269; EC 3.1.3.16]
* PPP1CB (141985222): serine/threonine-protein phosphatase PP1 catalytic subunit [K06269; EC 3.1.3.16]
* PPP1CA (141988689): serine/threonine-protein phosphatase PP1 catalytic subunit [K06269; EC 3.1.3.16]
* PPP1CC (141999260): serine/threonine-protein phosphatase PP1 catalytic subunit [K06269; EC 3.1.3.16]
* RAPGEF3 (141975027): Rap guanine nucleotide exchange factor 3 [K08014]
* ADCY1 (141982835): adenylate cyclase 1 [K08041; EC 4.6.1.1]
* ADCY2 (141982733): adenylate cyclase 2 [K08042; EC 4.6.1.1]
* ADCY3 (141984368): adenylate cyclase 3 [K08043; EC 4.6.1.1]
* ADCY4 (141997537): adenylate cyclase 4 [K08044; EC 4.6.1.1]
* ADCY5 (141995760): adenylate cyclase 5 [K08045; EC 4.6.1.1]
* ADCY6 (141975238): adenylate cyclase 6 [K08046; EC 4.6.1.1]
* ADCY7 (141996533): adenylate cyclase 7 [K08047; EC 4.6.1.1]
* ADCY8 (141982098): adenylate cyclase 8 [K08048; EC 4.6.1.1]
* ADCY9 (141995006): adenylate cyclase 9 [K08049; EC 4.6.1.1]
* PPP1R1A (141975413): protein phosphatase 1 regulatory subunit 1A [K08050]
* CREB5 (141983045): cyclic AMP-responsive element-binding protein 5 [K09047]
* CREB3L3 (141977831): cyclic AMP-responsive element-binding protein 3 [K09048]
* CREB3L2 (141978075): cyclic AMP-responsive element-binding protein 3 [K09048]
* CREB3 (141988023): cyclic AMP-responsive element-binding protein 3 [K09048]
* CREB3L1 (141990061): cyclic AMP-responsive element-binding protein 3 [K09048]
* ATF6B (141998190): cyclic AMP-dependent transcription factor ATF-6 beta [K09049]
* TPM3 (141977082): tropomyosin 3 [K09290]
* AGT (141984090): angiotensinogen [K09821]
* MYL2 (141999190): myosin regulatory light chain 2 [K10351]
* TPM1 (141995184): tropomyosin 1 [K10373]
* TPM2 (141987128): tropomyosin 2 [K10374]
* TPM4 (141978009): tropomyosin 4 [K10375]
* PPP2R3C (141989339): serine/threonine-protein phosphatase 2A regulatory subunit B'' [K11583]
* PPP2R3A (141994073): serine/threonine-protein phosphatase 2A regulatory subunit B'' [K11583]
* PPP2R3B (141995124): serine/threonine-protein phosphatase 2A regulatory subunit B'' [K11583]
* PPP2R5A (141985304): serine/threonine-protein phosphatase 2A regulatory subunit B' [K11584]
* PPP2R5D (141985558): serine/threonine-protein phosphatase 2A regulatory subunit B' [K11584]
* PPP2R5C (141989493): serine/threonine-protein phosphatase 2A regulatory subunit B' [K11584]
* PPP2R5E (141989556): serine/threonine-protein phosphatase 2A regulatory subunit B' [K11584]
* PPP2R5B (141990598): serine/threonine-protein phosphatase 2A regulatory subunit B' [K11584]
* TNNI3 (141976714): troponin I, cardiac muscle [K12044]
* TNNT2 (141975734): troponin T, cardiac muscle [K12045]
* 141989021: actin, alpha cardiac muscle [K12314]
* ACTC1 (141989303): actin, alpha cardiac muscle [K12314]
* MYL3 (141983371): myosin light chain 3 [K12749]
* 141978401: myosin light chain 4 [K12750]
* PIK3CG (141980825): phosphatidylinositol-4,5-bisphosphate 3-kinase catalytic subunit gamma [K21289; EC 2.7.1.153]
* PIK3R5 (141997986): phosphoinositide-3-kinase regulatory subunit 5/6 [K21290]
* PIK3R6 (141998151): phosphoinositide-3-kinase regulatory subunit 5/6 [K21290]
* POPDC2 (142000313): popeye domain-containing protein 2 [K26206]
* POPDC3 (141984793): popeye domain-containing protein 3 [K26207]
